Propanoate metabolism - Patiria miniata (bat star)
KEGG pathway pmin00640
Organism: Patiria miniata (bat star) (Eukaryotes > Animals > other Deuterostomes > Echinoderms)
The steps and any description are KEGG's general ones. This genome's genes are matched to them by orthology.
Only part of this genome's gene assignments is listed here.
Class: Metabolism > Carbohydrate metabolism

Reactions
- Propenoyl-CoA <=> 3-Hydroxypropionyl-CoA. 3-Hydroxypropionyl-CoA <=> Propenoyl-CoA + H2O (R03045, EC 4.2.1.17). Catalysed by enoyl-CoA hydratase / 3-hydroxyacyl-CoA dehydrogenase / 3,2-trans-enoyl-CoA isomerase: 119744426.
- 3-Hydroxypropionyl-CoA => 3-Hydroxypropanoate. 3-Hydroxypropanoate + CoA <=> 3-Hydroxypropionyl-CoA + H2O (R03158, EC 3.1.2.4). Catalysed by 3-hydroxyisobutyryl-CoA hydrolase: hibch (119720278).
- Propanoyl-CoA => (S)-Methylmalonyl-CoA. ATP + Propanoyl-CoA + HCO3- <=> ADP + Orthophosphate + (S)-Methylmalonyl-CoA (R01859, EC 6.4.1.3). Catalysed by propionyl-CoA carboxylase beta subunit: pccb (119723620).
- (R)-Methylmalonyl-CoA <=> Succinyl-CoA (R00833, EC 5.4.99.2). Catalysed by methylmalonyl-CoA mutase: mmut (119744712).
- Propanoyl-CoA <=> Propionyladenylate. Propionyladenylate + CoA <=> AMP + Propanoyl-CoA (R00926, EC 6.2.1.17). Catalysed by propionyl-CoA synthetase: acss3 (119744785).
- Propionyladenylate <=> Propanoate. ATP + Propanoate <=> Diphosphate + Propionyladenylate (R01354, EC 6.2.1.17). Catalysed by propionyl-CoA synthetase: acss3.
- Thiamin diphosphate + 2-Oxobutanoate => 2-(alpha-Hydroxypropyl)thiamine diphosphate. 2-Oxobutanoate + Thiamin diphosphate <=> 2-(alpha-Hydroxypropyl)thiamine diphosphate + CO2 (R10996, EC 1.2.4.4). Catalysed by 2-oxoisovalerate dehydrogenase E1 component subunit alpha: bckdha (119740584).
- 2-(alpha-Hydroxypropyl)thiamine diphosphate + Enzyme N6-(lipoyl)lysine <=> Enzyme N6-(S-propyldihydrolipoyl)lysine + Thiamin diphosphate (R10997, EC 1.2.4.4). Catalysed by 2-oxoisovalerate dehydrogenase E1 component subunit alpha: bckdha.
- Enzyme N6-(dihydrolipoyl)lysine => Enzyme N6-(lipoyl)lysine. Enzyme N6-(dihydrolipoyl)lysine + NAD+ <=> Enzyme N6-(lipoyl)lysine + NADH + H+ (R07618, EC 1.8.1.4). Catalysed by dihydrolipoyl dehydrogenase: dld (119737945).
- Succinate <=> Succinyl-CoA. GTP + Succinate + CoA <=> GDP + Orthophosphate + Succinyl-CoA (R00432, EC 6.2.1.4). Catalysed by succinyl-CoA synthetase alpha subunit: 119739832.
